GMP biosynthesis in Streptomyces noursei

Class: Purine metabolism. Proteins placed by automatic annotation (unreviewed entries).

Sub-pathway: GMP from XMP (L-Gln route)
Step 1 of 1: GMP synthase (glutamine-hydrolyzing) (EC 6.3.5.2). Genes: guaA (AOB60_36550, A0A2N8PEC5)
  XMP + L-glutamine + ATP + H2O = GMP + L-glutamate + AMP + diphosphate + 2 H(+) [RHEA:11680]
